Organism: Marchantia polymorpha
Source: MapMan bin assignment (PLAZA 5.0)

Subgroup 1 (5):
Mapoly0001s0116, Mapoly0001s0449, Mapoly0027s0010, Mapoly0036s0115, Mapoly0037s0011

Decapping complex (4):
Mapoly0002s0305, Mapoly0088s0090, Mapoly0154s0022, Mapoly0037s0026

XRN4-exoribonuclease cofactor (1):
Mapoly0082s0081

Factor (1):
Mapoly0070s0077

Helicase (1):
Mapoly0009s0142

MapMan bin: RNA processing > RNA surveillance > mRNA deadenylation-dependent decay
Identifier: 16.4.2
Parent bin: RNA processing > RNA surveillance
Child terms with annotated genes: RNA processing > RNA surveillance > mRNA deadenylation-dependent decay > mRNA deadenylation (5); RNA processing > RNA surveillance > mRNA deadenylation-dependent decay > mRNA decapping complex (4); RNA processing > RNA surveillance > mRNA deadenylation-dependent decay > XRN4-exoribonuclease cofactor (LARP1) (1); RNA processing > RNA surveillance > mRNA deadenylation-dependent decay > mRNA decay factor (PAT1) (1); RNA processing > RNA surveillance > mRNA deadenylation-dependent decay > mRNA helicase (DHH1/DDX6) (1)
